9838 (GEMsforTrophicLevels): Protein modification
Organism: Camelus dromedarius
10 reactions and 201 genes.

1. HMR_7624, EC 3.2.2.19
   [protein]-omega-N-(ADP-D-ribosyl)-L-arginine + H2O -> [protein]-L-arginine + ADP-ribose  (cytosol)
   Genes: ADPRH

2. HMR_7622, EC 3.5.3.15
   [protein]-L-arginine + H2O -> [protein]-L-citrulline + NH4+  (cytosol)
   Genes: PADI2 or PADI1 or PADI3 or PADI4 or PADI6

3. HMR_9735
   [protein]-L-citrulline + H2O -> [protein] + citrulline  (cytosol)

4. HMR_7282
   [protein] + asparagine -> [protein]-L-asparagine + H2O  (cytosol)

5. HMR_7616
   [protein] + tyrosine -> [protein]-L-tyrosine + H2O  (cytosol)

6. HMR_7617, EC 2.7.10.1, 2.7.10.2, 2.7.12.1, 2.7.12.2
   [protein]-L-tyrosine + ATP -> [protein]-tyrosine-phosphate + ADP + H+  (cytosol)
   Genes: (ERBB2 and EGFR) or (MAP2K1 and MAP2K2) or (EPHA1 and PTK2B and LCK) or (KDR and FLT4) or ITK or EPHA4 or MET or TEK or KIT or PDGFRA or PDGFRB or CSF1R or ROS1 or EPHA6 or TEC or TXK or FRK or MAP2K5 or EPHA3 or FYN or EPHB3 or MAP2K6 or FLT3 or PEAK1 or ROR1 or EPHA2 or FLT1 or DDR2 or JAK2 or JAK1 or CSK or CLK3 or MATK or ERBB3 or TESK1 or SPRYD3 or EPHB6 or TTK or MST1R or ABL1 or RET or MUSK or TYK2 or CLK4 or DYRK1A or CLK1 or TIE1 or CLK2 or FGR or DYRK1B or FER or MERTK or MAP2K4 or ABL2 or STYK1 or ENSCDRG00005009530 or SRMS or ENSCDRG00005009603 or PTK2 or DYRK3 or ENSCDRG00005009929 or ENSCDRG00005009993 or PTK7 or FGFR4 or BLK or ERBB4 or FES or RYK or EPHB1 or BMX or ALK or BTK or JAK3 or FGFR1 or DYRK2 or MAP2K7 or LMTK2 or FGFR2 or EPHA8 or EPHB2 or NTRK1 or AXL or EPHB4 or INSRR or EPHA7 or EPHA5 or HCK or INSR or ROR2 or TESK2 or DDR1 or SRC or LOC105099801 or PRAG1 or NTRK2 or PBK or IGF1R or TYRO3 or TNK2 or LYN or NTRK3 or YES1 or MAP2K3 or TNK1 or DYRK4

7. HMR_7618, EC 3.1.3.48
   [protein]-tyrosine-phosphate + H2O -> [protein]-L-tyrosine + Pi  (cytosol)
   Genes: CDC14A or PTPRK or PTPRN or PTPRJ or CDC25C or PTPMT1 or CDKN3 or PTPN18 or PTPN21 or PTPN9 or PTPRZ1 or PTPRE or DNAJC6 or STYXL2 or ENSCDRG00005005259 or DUSP1 or PTPRD or PTPN22 or PTPN13 or DUSP5 or DUSP11 or ENSCDRG00005006566 or STYXL1 or SSH2 or DUSP19 or EPM2A or PTPN23 or DUSP14 or PTPRF or EYA3 or EYA1 or PTPRA or PTPN3 or CDC25B or ENSCDRG00005010115 or EYA2 or PTP4A3 or PTPRT or DUSP23 or CDC25A or PTPN5 or PTPRC or SSH3 or PTPN4 or DUSP3 or ENSCDRG00005013561 or DUSP22 or PTPRM or ENSCDRG00005014494 or PTPRO or PTPN1 or MTMR3 or PTPRU or DUSP7 or LOC105100843 or PTPN14 or PTPDC1 or DUSP26 or DUSP28 or CDC14B or PTPN12 or DUSP29 or DUSP13B or DUSP12 or DUSP10 or PTPRR or PTPRB or DUSP4 or PTPN6 or PTPN11 or DUSP2 or PTPN7 or PTP4A2 or PTPRG or ENSCDRG00005020708 or PTPN2 or PTP4A1 or DUSP8 or SSH1 or DUSP6 or EYA4 or ENSCDRG00005021581 or ENSCDRG00005021998

8. HMR_7619, EC 2.8.2.20
   [protein]-L-tyrosine + PAPS <-> [protein]-tyrosine-O-sulfate + H+ + PAP  (cytosol)
   Genes: TPST1 or TPST2

9. HMR_7621
   [protein] + arginine -> [protein]-L-arginine + H2O  (cytosol)

10. HMR_7626, EC 3.2.2.19
   H2O + N(omega)-(ADP-D-ribosyl)-L-arginine -> ADP-ribose + arginine  (cytosol)
   Genes: ADPRH

Genes: ERBB2, EGFR, MAP2K1, MAP2K2, EPHA1, PTK2B, LCK, KDR, FLT4, ITK, EPHA4, MET, TEK, KIT, PDGFRA, PDGFRB, CSF1R, ROS1, EPHA6, TEC, TXK, FRK, MAP2K5, EPHA3, FYN, EPHB3, MAP2K6, FLT3, PEAK1, ROR1, EPHA2, FLT1, DDR2, JAK2, JAK1, CSK, CLK3, MATK, ERBB3, TESK1, SPRYD3, EPHB6, TTK, MST1R, ABL1, RET, MUSK, TYK2, CLK4, DYRK1A, CLK1, TIE1, CLK2, FGR, DYRK1B, FER, MERTK, MAP2K4, ABL2, STYK1, ENSCDRG00005009530, SRMS, ENSCDRG00005009603, PTK2, DYRK3, ENSCDRG00005009929, ENSCDRG00005009993, PTK7, FGFR4, BLK, ERBB4, FES, RYK, EPHB1, BMX, ALK, BTK, JAK3, FGFR1, DYRK2, MAP2K7, LMTK2, FGFR2, EPHA8, EPHB2, NTRK1, AXL, EPHB4, INSRR, EPHA7, EPHA5, HCK, INSR, ROR2, TESK2, DDR1, SRC, LOC105099801, PRAG1, NTRK2, PBK, IGF1R, TYRO3, TNK2, LYN, NTRK3, YES1, MAP2K3, TNK1, DYRK4, CDC14A, PTPRK, PTPRN, PTPRJ, CDC25C, PTPMT1, CDKN3, PTPN18, PTPN21, PTPN9, PTPRZ1, PTPRE, DNAJC6, STYXL2, ENSCDRG00005005259, DUSP1, PTPRD, PTPN22, PTPN13, DUSP5, DUSP11, ENSCDRG00005006566, STYXL1, SSH2, DUSP19, EPM2A, PTPN23, DUSP14, PTPRF, EYA3, EYA1, PTPRA, PTPN3, CDC25B, ENSCDRG00005010115, EYA2, PTP4A3, PTPRT, DUSP23, CDC25A, PTPN5, PTPRC, SSH3, PTPN4, DUSP3, ENSCDRG00005013561, DUSP22, PTPRM, ENSCDRG00005014494, PTPRO, PTPN1, MTMR3, PTPRU, DUSP7, LOC105100843, PTPN14, PTPDC1, DUSP26, DUSP28, CDC14B, PTPN12, DUSP29, DUSP13B, DUSP12, DUSP10, PTPRR, PTPRB, DUSP4, PTPN6, PTPN11, DUSP2, PTPN7, PTP4A2, PTPRG, ENSCDRG00005020708, PTPN2, PTP4A1, DUSP8, SSH1, DUSP6, EYA4, ENSCDRG00005021581, ENSCDRG00005021998, TPST1, TPST2, PADI2, PADI1, PADI3, PADI4, PADI6, ADPRH